Glycogen biosynthesis in Paenibacillus lycopersici

Class: Glycan biosynthesis. Proteins placed by automatic annotation (unreviewed entries).

Member: glucose-1-phosphate adenylyltransferase (EC 2.7.7.27). Genes: glgC (GXP70_05370, A0A6C0FRF9), glgC (GXP70_19195, A0A6C0FXS9)
  alpha-D-glucose 1-phosphate + ATP + H(+) = ADP-alpha-D-glucose + diphosphate [RHEA:12120]
Member: starch synthase (EC 2.4.1.21). Genes: glgA (GXP70_19185, A0A6C0FZ12)
  [(1->4)-alpha-D-glucosyl](n) + ADP-alpha-D-glucose = [(1->4)-alpha-D-glucosyl](n+1) + ADP + H(+) [RHEA:18189]
Other members. Genes: glgB (GXP70_19200, A0A6C0G3L6)
